Organism: Rhodopirellula islandica. Proteins placed by automatic annotation (unreviewed entries).

Member: phosphatidylglycerol--prolipoprotein diacylglyceryl transferase (EC 2.5.1.145). Genes: lgt (RISK_004454, A0A0J1BA22)
  L-cysteinyl-[prolipoprotein] + a 1,2-diacyl-sn-glycero-3-phospho-(1'-sn-glycerol) = an S-1,2-diacyl-sn-glyceryl-L-cysteinyl-[prolipoprotein] + sn-glycerol 1-phosphate + H(+) [RHEA:56712]

Pathway: lipoprotein biosynthesis (diacylglyceryl transfer) (protein modification) in Rhodopirellula islandica.
